immature teratoma of ovary
Mus musculus, Rat Genome Database disease ontology annotations

A malignant ovarian germ cell neoplasm that is a teratoma containing variable amounts of immature (typically primitive/embryonal neuroectodermal) tissues, including, in its most primitive forms, embryoid bodies.

Identifier: DOID:6331
Synonyms: malignant teratoma of ovary; ovarian immature teratoma; ovarian malignant teratoma
Parent terms: is a malignant ovarian germ cell neoplasm; is a malignant teratoma
Evidence codes: ISO sequence orthology

Genes annotated directly (2):
- Max (Max protein): ISO from ClinVar PMID:11031250
- Pik3ca (phosphatidylinositol-4,5-bisphosphate 3-kinase catalytic subunit alpha): ISO from ClinVar PMID:15016963
